EMBL GEMs Bacillus horneckiae FJAT 2351: Glutamate metabolism
Organism: Bacillus horneckiae FJAT 2351
4 reactions and 5 genes.
The model file names no subsystems; reactions are grouped by the subsystem or pathway that their identifiers have in BiGG, VMH, KEGG or MetaCyc, so a group may be only a fragment of its pathway.

1. Glutamine synthetase, EC 6.3.1.2
   ATP + L-Glutamate + Ammonium => ADP + L-Glutamine + H+ + Phosphate  (cytosol)
   Genes: WP_066393812.1 or WP_066397015.1

2. Glutaminase, EC 6.3.5.5
   L-Glutamine + H2O => L-Glutamate + Ammonium  (cytosol)
   Genes: WP_066393251.1

3. Glutamate dehydrogenase  NAD, EC 1.4.1.4
   L-Glutamate + H2O + NAD+ => 2-Oxoglutarate + H+ + NADH + Ammonium  (cytosol)
   Genes: WP_066395558.1

4. Glutamate dehydrogenase (NADP), EC 1.4.1.4
   L-Glutamate + H2O + NADP+ <=> 2-Oxoglutarate + H+ + NADPH + Ammonium  (cytosol)
   Genes: WP_066391526.1

Genes: WP_066393812.1, WP_066397015.1, WP_066395558.1, WP_066391526.1, WP_066393251.1